One subsystem of EMBL GEMs Saccharopolyspora jiangxiensis CGMCC 4 3529, a genome-scale metabolic model of Saccharopolyspora jiangxiensis CGMCC 4 3529: 15 reactions and 20 genes.
The model file names no subsystems; reactions are grouped by the subsystem or pathway that their identifiers have in BiGG, VMH, KEGG or MetaCyc, so a group may be only a fragment of its pathway.

1. Allantoate amidinohydrolase  reversible, EC 3.5.3.4
   Allantoate + H2O <=> (-)-Ureidoglycolate + Urea  (cytosol)
   Genes: WP_093347223.1

2. Phosphoribosylpyrophosphate synthetase, EC 2.7.6.1
   ATP + Alpha-D-Ribose 5-phosphate <=> AMP + H+ + 5-Phospho-alpha-D-ribose 1-diphosphate  (cytosol)
   Genes: WP_093349659.1

3. ATP phosphoribosyltransferase, EC 2.4.2.17
   ATP + 5-Phospho-alpha-D-ribose 1-diphosphate => Diphosphate + 1-(5-Phosphoribosyl)-ATP  (cytosol)
   Genes: WP_093346058.1

4. Phosphoribosyl-ATP pyrophosphatase, EC 3.6.1.31
   H2O + 1-(5-Phosphoribosyl)-ATP => H+ + Diphosphate + 1-(5-Phosphoribosyl)-AMP  (cytosol)
   Genes: WP_093346056.1

5. Phosphoribosyl-AMP cyclohydrolase, EC 3.5.4.19
   H2O + 1-(5-Phosphoribosyl)-AMP => 1-(5-Phosphoribosyl)-5-[(5-phosphoribosylamino)methylideneamino]imidazole-4-carboxamide  (cytosol)
   Genes: WP_093345122.1

6. 1-(5-phosphoribosyl)-5-[(5-phosphoribosylamino)methylideneamino)imidazole-4-carboxamide isomerase, EC 5.3.1.16
   1-(5-Phosphoribosyl)-5-[(5-phosphoribosylamino)methylideneamino]imidazole-4-carboxamide <=> 5-[(5-phospho-1-deoxyribulos-1-ylamino)methylideneamino]-1-(5-phosphoribosyl)imidazole-4-carboxamide  (cytosol)
   Genes: WP_093345114.1

7. Imidazole-glycerol-3-phosphate synthase, EC 4.1.3.-
   L-Glutamine + 5-[(5-phospho-1-deoxyribulos-1-ylamino)methylideneamino]-1-(5-phosphoribosyl)imidazole-4-carboxamide => 5-Amino-1-(5-Phospho-D-ribosyl)imidazole-4-carboxamide + D-erythro-1-(Imidazol-4-yl)glycerol 3-phosphate + L-Glutamate + H+  (cytosol)
   Genes: WP_093148053.1

8. Imidazoleglycerol-phosphate dehydratase, EC 4.2.1.19
   D-erythro-1-(Imidazol-4-yl)glycerol 3-phosphate => H2O + 3-(Imidazol-4-yl)-2-oxopropyl phosphate  (cytosol)
   Genes: WP_093147983.1

9. Histidinol-phosphate transaminase, EC 2.6.1.9
   L-Glutamate + 3-(Imidazol-4-yl)-2-oxopropyl phosphate => 2-Oxoglutarate + L-Histidinol phosphate  (cytosol)
   Genes: WP_093345095.1 or WP_093351980.1 or WP_093356238.1

10. Histidinol-phosphatase, EC 3.1.3.15
   H2O + L-Histidinol phosphate => L-Histidinol + Phosphate  (cytosol)
   Genes: WP_093353989.1

11. Histidinol dehydrogenase, EC 1.1.1.23
   H2O + L-Histidinol + 2 NAD+ => 3 H+ + L-Histidine + 2 NADH  (cytosol)
   Genes: WP_093345094.1 or WP_093356662.1

12. Histidase r, EC 4.3.1.3
   L-Histidine => Ammonium + Urocanate  (cytosol)
   Genes: WP_093347203.1 or WP_093356961.1

13. Urocanase, EC 4.2.1.49
   H2O + Urocanate => 4-Imidazolone-5-propanoate  (cytosol)
   Genes: WP_093356962.1

14. Imidazolonepropionase, EC 3.5.2.7
   H2O + 4-Imidazolone-5-propanoate => H+ + N-Formimidoyl-L-glutamate  (cytosol)
   Genes: WP_093347874.1 or WP_093356966.1

15. Formimidoylglutamase, EC 3.5.3.8
   H+ + H2O + N-Formimidoyl-L-glutamate => L-Glutamate + Formamide  (cytosol)
   Genes: WP_093347030.1

Genes: WP_093347223.1, WP_093346058.1, WP_093347030.1, WP_093347203.1, WP_093356961.1, WP_093345094.1, WP_093356662.1, WP_093353989.1, WP_093345095.1, WP_093351980.1, WP_093356238.1, WP_093148053.1, WP_093147983.1, WP_093347874.1, WP_093356966.1, WP_093345122.1, WP_093346056.1, WP_093345114.1, WP_093349659.1, WP_093356962.1

Subsystem: Histidine metabolism